Receptor: CCR3
Organism: Ovis aries

Ligands in cell-cell communication lists:
- CCL11: listed by ConnectomeDB2025; inferred from the human pair; PMID 10854442, 15207250, 16339911, 8609214, 8642344, 8676064, 9276730, 9712872
- CCL2: listed by ConnectomeDB2025; inferred from the human pair; PMID 15207250
- CCL24: listed by ConnectomeDB2025; inferred from the human pair; PMID 12218106, 15207250, 16339911
- CCL26: listed by ConnectomeDB2025; inferred from the human pair; PMID 10488147, 15207250, 16339911
- CCL28: listed by ConnectomeDB2025; inferred from the human pair; PMID 10975800
- CXCL10: listed by ConnectomeDB2025; inferred from the human pair; PMID 11110785
- CXCL11: listed by ConnectomeDB2025; inferred from the human pair; PMID 11110785
- ENSOARG00020021620: listed by ConnectomeDB2025; inferred from the human pair; PMID 11085751
- ENSOARG00020021765: listed by ConnectomeDB2025; inferred from the human pair; PMID 7594543, 23951310
- ENSOARG00020021814: listed by ConnectomeDB2025; inferred from the human pair; PMID 7622448
- ENSOARG00020033876: listed by ConnectomeDB2025; inferred from the human pair; PMID 9005985
- ENSOARG00020034841: listed by ConnectomeDB2025; inferred from the human pair; PMID 9346309
- ENSOARG00020040993: listed by ConnectomeDB2025; inferred from the human pair; PMID 11110785